L-leucine biosynthesis in Pichia membranifaciens NRRL Y-2026

Class: Amino-acid biosynthesis. Proteins placed by automatic annotation (unreviewed entries).

Sub-pathway: L-leucine from 3-methyl-2-oxobutanoate
Step 2 of 4: 3-isopropylmalate dehydratase (EC 4.2.1.33). Genes: PICMEDRAFT_70620 (A0A1E3NSK6)
  (2R,3S)-3-isopropylmalate = (2S)-2-isopropylmalate [RHEA:32287]
Step 3 of 4: 3-isopropylmalate dehydrogenase (EC 1.1.1.85). Genes: PICMEDRAFT_14679 (A0A1E3NT69)
  (2R,3S)-3-isopropylmalate + NAD(+) = 4-methyl-2-oxopentanoate + CO2 + NADH [RHEA:32271]
